EMBL GEMs Proteiniphilum saccharofermentans: Cofactor and Prosthetic Group Biosynthesis
Organism: Proteiniphilum saccharofermentans
93 reactions and 73 genes.
The model file names no subsystems; reactions are grouped by the subsystem or pathway that their identifiers have in BiGG, VMH, KEGG or MetaCyc, so a group may be only a fragment of its pathway.

1. 4-amino-4-deoxychorismate synthase, EC 2.6.1.85
   Chorismate + L-Glutamine → 4-amino-4-deoxychorismate + L-Glutamate  (cytosol)
   Genes: WP_076929139.1

2. 4-aminobenzoate synthase, EC 4.1.3.38
   4-amino-4-deoxychorismate → 4-Aminobenzoate + H+ + Pyruvate  (cytosol)
   Genes: WP_076928567.1 or WP_076929139.1

3. Dihydropteroate synthase, EC 2.5.1.15
   4-Aminobenzoate + 6-hydroxymethyl-dihydropterin pyrophosphate → Dihydropteroate + Diphosphate  (cytosol)
   Genes: WP_076928518.1

4. Dihydrofolate synthase, EC 6.3.2.17
   ATP + Dihydropteroate + L-Glutamate → ADP + 7,8-Dihydrofolate + H+ + Phosphate  (cytosol)
   Genes: WP_076930753.1

5. Dihydrofolate reductase, EC 1.5.1.3
   7,8-Dihydrofolate + H+ + Nicotinamide adenine dinucleotide phosphate - reduced ⇌ Nicotinamide adenine dinucleotide phosphate + 5,6,7,8-Tetrahydrofolate  (cytosol)
   Genes: WP_076932174.1

6. 1-deoxy-D-xylulose 5-phosphate synthase, EC 2.2.1.7
   Glyceraldehyde 3-phosphate + H+ + Pyruvate → CO2 + 1-deoxy-D-xylulose 5-phosphate  (cytosol)
   Genes: WP_076930488.1

7. 1-deoxy-D-xylulose reductoisomerase, EC 1.1.1.267
   1-deoxy-D-xylulose 5-phosphate + H+ + Nicotinamide adenine dinucleotide phosphate - reduced → 2-C-methyl-D-erythritol 4-phosphate + Nicotinamide adenine dinucleotide phosphate  (cytosol)
   Genes: WP_076928886.1

8. 2-C-methyl-D-erythritol 4-phosphate cytidylyltransferase, EC 2.7.7.60
   2-C-methyl-D-erythritol 4-phosphate + CTP + H+ → 4-(cytidine 5'-diphospho)-2-C-methyl-D-erythritol + Diphosphate  (cytosol)
   Genes: WP_076931732.1

9. 4-(cytidine 5'-diphospho)-2-C-methyl-D-erythritol kinase, EC 2.7.1.148
   4-(cytidine 5'-diphospho)-2-C-methyl-D-erythritol + ATP → 2-phospho-4-(cytidine 5'-diphospho)-2-C-methyl-D-erythritol + ADP + H+  (cytosol)
   Genes: WP_076929963.1

10. 2-C-methyl-D-erythritol 2,4-cyclodiphosphate synthase, EC 4.6.1.12
   2-phospho-4-(cytidine 5'-diphospho)-2-C-methyl-D-erythritol → 2-C-methyl-D-erythritol 2,4-cyclodiphosphate + CMP  (cytosol)
   Genes: WP_076931848.1

11. Pyridoxine 5'-phosphate synthase
   1-deoxy-D-xylulose 5-phosphate + Nicotinamide adenine dinucleotide + O-Phospho-4-hydroxy-L-threonine → CO2 + H+ + 2 H2O + Nicotinamide adenine dinucleotide - reduced + Pyridoxine 5'-phosphate + Phosphate  (cytosol)
   Genes: WP_076929165.1 and WP_076932193.1

12. Pyridoxine 5'-phosphate oxidase, EC 1.4.3.5
   O2 + Pyridoxine 5'-phosphate → Hydrogen peroxide + Pyridoxal 5'-phosphate  (cytosol)
   Genes: WP_076928979.1

13. D-alanine transaminase
   D-Alanine + Pyridoxal 5'-phosphate → Pyridoxamine 5'-phosphate + Pyruvate  (cytosol)
   Genes: WP_076931293.1

14. Hypothetical enyme, EC 3.1.3.74
   H2O + Pyridoxamine 5'-phosphate → Phosphate + Pyridoxamine  (cytosol)

15. Pyridoxamine 5'-phosphate oxidase, EC 1.4.3.5
   H2O + O2 + Pyridoxamine 5'-phosphate → Hydrogen peroxide + Ammonium + Pyridoxal 5'-phosphate  (cytosol)
   Genes: WP_076928979.1

16. Alanine transaminase
   L-Alanine + Pyridoxal 5'-phosphate → Pyridoxamine 5'-phosphate + Pyruvate  (cytosol)
   Genes: WP_076931293.1

17. Pyridoxal 5-phosphate phosphatase, EC 3.1.3.74
   H2O + Pyridoxal 5'-phosphate → Phosphate + Pyridoxal  (cytosol)
   Genes: WP_076929678.1 or WP_076931172.1

18. Pyridoxal kinase, EC 2.7.1.35
   ATP + Pyridoxal → ADP + H+ + Pyridoxal 5'-phosphate  (cytosol)

19. Pyridoxine 5-phosphate phosphatase, EC 3.1.3.74
   H2O + Pyridoxine 5'-phosphate → Phosphate + Pyridoxine  (cytosol)
   Genes: WP_076931172.1

20. Thiazole phosphate synthesis
   ATP + L-Cysteine + 1-deoxy-D-xylulose 5-phosphate + L-Tyrosine → 4-Methyl-5-(2-phosphoethyl)-thiazole + L-Alanine + AMP + CO2 + H+ + H2O + Diphosphate + 4-Hydroxy-benzyl alcohol  (cytosol)
   Genes: WP_076931571.1

21. Thiamine-phosphate diphosphorylase, EC 2.5.1.3
   2-Methyl-4-amino-5-hydroxymethylpyrimidine diphosphate + 4-Methyl-5-(2-phosphoethyl)-thiazole + H+ → Diphosphate + Thiamin monophosphate  (cytosol)
   Genes: WP_076930585.1

22. Thiamine-phosphate kinase, EC 2.7.4.16
   ATP + Thiamin monophosphate → ADP + Thiamine diphosphate  (cytosol)
   Genes: WP_076931430.1

23. 2-oxoglutarate decarboxylase, EC 4.1.1.71
   2-Oxoglutarate + H+ + Thiamine diphosphate → CO2 + Succinate semialdehyde-thiamin diphosphate anion  (cytosol)
   Genes: WP_076931174.1

24. 2-succinyl-6-hydroxy-2,4-cyclohexadiene 1-carboxylate synthase
   Isochorismate + Succinate semialdehyde-thiamin diphosphate anion → 2-Succinyl-6-hydroxy-2,4-cyclohexadiene-1-carboxylate + Pyruvate + Thiamine diphosphate  (cytosol)
   Genes: WP_076931174.1

25. O-succinylbenzoate-CoA synthase, EC 4.2.1.113
   2-Succinyl-6-hydroxy-2,4-cyclohexadiene-1-carboxylate → H2O + O-Succinylbenzoate  (cytosol)
   Genes: WP_076932239.1

26. O-succinylbenzoate-CoA ligase, EC 6.2.1.26
   ATP + Coenzyme A + O-Succinylbenzoate → AMP + Diphosphate + O-Succinylbenzoyl-CoA  (cytosol)
   Genes: WP_083711043.1

27. Naphthoate synthase, EC 4.1.3.36
   O-Succinylbenzoyl-CoA → Coenzyme A + 1,4-Dihydroxy-2-naphthoate  (cytosol)
   Genes: WP_076931176.1

28. 1,4-dihydroxy-2-naphthoate octaprenyltransferase
   1,4-Dihydroxy-2-naphthoate + All-trans-Octaprenyl diphosphate → 2-Demethylmenaquinone 8 + CO2 + H+ + Diphosphate  (cytosol)
   Genes: WP_076930821.1

29. S-adenosylmethione:2-demethylmenaquinone methyltransferase
   2-Demethylmenaquinone 8 + S-Adenosyl-L-methionine → S-Adenosyl-L-homocysteine + H+ + Menaquinone 8  (cytosol)
   Genes: WP_076929017.1

30. 1,4-dihydroxy-2-naphthoate octaprenyltransferase, EC 2.5.1.74
   1,4-Dihydroxy-2-naphthoate + H+ + All-trans-Octaprenyl diphosphate → 2-Demethylmenaquinol 8 + CO2 + Diphosphate  (cytosol)
   Genes: WP_076929930.1 or WP_076930821.1

31. S-adenosylmethione:2-demthylmenaquinole methyltransferase (menaquinone 8), EC 2.1.1.163
   2-Demethylmenaquinol 8 + S-Adenosyl-L-methionine → S-Adenosyl-L-homocysteine + H+ + Menaquinol 8  (cytosol)
   Genes: WP_076929017.1 or WP_076931244.1

32. Acidphosphatase, EC 3.1.3.2
   2 H2O + Thiamine diphosphate → H+ + 2 Phosphate + Thiamin  (cytosol)

33. O-Phospho-4-hydroxy-L-threonine:2-oxoglutarate aminotransferase, EC 2.6.1.52
   L-Glutamate + 2-Oxo-3-hydroxy-4-phosphobutanoate ⇌ 2-Oxoglutarate + O-Phospho-4-hydroxy-L-threonine  (cytosol)
   Genes: WP_076928740.1

34. 4-Hydroxy-L-threonine synthase, EC 4.2.3.1
   H2O + O-Phospho-4-hydroxy-L-threonine → 4-Hydroxy-L-threonine + Phosphate  (cytosol)
   Genes: WP_076928305.1 or WP_076928709.1

35. 4-Hydroxy-L-threonine kinase, EC 2.7.1
   4-Hydroxy-L-threonine + ATP → ADP + H+ + O-Phospho-4-hydroxy-L-threonine  (cytosol)

36. 4-amino-2-methyl-5-phosphomethylpyrimidine synthetase
   5-amino-1-(5-phospho-D-ribosyl)imidazole + H2O → 4-Amino-2-methyl-5-phosphomethylpyrimidine + 2 Formate + 4 H+  (cytosol)

37. Phosphomethylpyrimidine kinase, EC 2.7.4.7
   4-Amino-2-methyl-5-phosphomethylpyrimidine + ATP → 2-Methyl-4-amino-5-hydroxymethylpyrimidine diphosphate + ADP  (cytosol)
   Genes: WP_076930585.1

38. 2-Methyl-4-amino-5-hydroxymethylpyrimidine diphosphatase
   2-Methyl-4-amino-5-hydroxymethylpyrimidine diphosphate + H2O → 4-Amino-2-methyl-5-phosphomethylpyrimidine + H+ + Phosphate  (cytosol)
   Genes: WP_076931172.1

39. Aspartate 1-decarboxylase, EC 4.1.1.15
   L-Aspartate + H+ → Beta-Alanine + CO2  (cytosol)
   Genes: WP_076931160.1

40. Pantothenate synthase, EC 6.3.2.1
   Beta-Alanine + ATP + (R)-Pantoate → AMP + H+ + (R)-Pantothenate + Diphosphate  (cytosol)
   Genes: WP_076931161.1

41. Pantothenate kinase, EC 2.7.1.33
   ATP + (R)-Pantothenate → D-4'-Phosphopantothenate + ADP + H+  (cytosol)
   Genes: WP_019537763.1

42. Phosphopantothenate-cysteine ligase, EC 6.3.2.5
   D-4'-Phosphopantothenate + CTP + L-Cysteine → N-((R)-4-Phosphopantothenoyl)-L-cysteine + CMP + H+ + Diphosphate  (cytosol)
   Genes: WP_076930848.1

43. Phosphopantothenoylcysteine decarboxylase, EC 4.1.1.36
   N-((R)-4-Phosphopantothenoyl)-L-cysteine + H+ → CO2 + Pantetheine 4'-phosphate  (cytosol)
   Genes: WP_076930848.1

44. Pantetheine-phosphate adenylyltransferase, EC 2.7.7.3
   ATP + H+ + Pantetheine 4'-phosphate → Dephospho-CoA + Diphosphate  (cytosol)
   Genes: WP_019540005.1

45. Dephospho-CoA kinase, EC 2.7.1.24
   ATP + Dephospho-CoA → ADP + Coenzyme A + H+  (cytosol)
   Genes: WP_076931782.1

46. L-aspartate oxidase, EC 1.4.3.16
   L-Aspartate + O2 → H+ + Hydrogen peroxide + Iminoaspartate  (cytosol)
   Genes: WP_076928517.1

47. Quinolinate synthase, EC 2.5.1.72
   Dihydroxyacetone phosphate + Iminoaspartate → 2 H2O + Phosphate + Quinolinate  (cytosol)
   Genes: WP_076928239.1

48. Nicotinate-nucleotide diphosphorylase (carboxylating), EC 2.4.2.19
   2 H+ + 5-Phospho-alpha-D-ribose 1-diphosphate + Quinolinate → CO2 + Nicotinate D-ribonucleotide + Diphosphate  (cytosol)
   Genes: WP_076931287.1

49. Biotin synthase, EC 2.8.1.6
   Dethiobiotin + 2 Sulfur ⇌ Biotin + Hydrogen sulfide  (cytosol)
   Genes: WP_076932227.1

50. Chorismate pyruvate lyase, EC 4.1.3.40
   Chorismate → 4-Hydroxybenzoate + Pyruvate  (cytosol)

51. 3,4-Dihydroxy-2-butanone-4-phosphate synthase, EC 4.1.99.12
   D-Ribulose 5-phosphate → 3,4-dihydroxy-2-butanone 4-phosphate + Formate + H+  (cytosol)
   Genes: WP_019540667.1

52. Riboflavin synthase, EC 2.5.1.78
   4-(1-D-Ribitylamino)-5-aminouracil + 3,4-dihydroxy-2-butanone 4-phosphate → 6,7-Dimethyl-8-(1-D-ribityl)lumazine + 2 H2O + Phosphate  (cytosol)
   Genes: WP_076928828.1 or (WP_076928828.1 and WP_076931559.1)

53. Riboflavin synthase, EC 2.5.1.9
   2 6,7-Dimethyl-8-(1-D-ribityl)lumazine → 4-(1-D-Ribitylamino)-5-aminouracil + Riboflavin  (cytosol)
   Genes: WP_076928828.1 or (WP_076928828.1 and WP_076931559.1)

54. Flavin reductase (NAD), EC 1.5.1.41
   H+ + Nicotinamide adenine dinucleotide - reduced + Riboflavin → Nicotinamide adenine dinucleotide + Reduced riboflavin  (cytosol)
   Genes: WP_076931558.1

55. Riboflavin kinase, EC 2.7.1.26
   ATP + Riboflavin → ADP + FMN + H+  (cytosol)
   Genes: WP_076928566.1

56. FMN adenylyltransferase, EC 2.7.7.2
   ATP + FMN + H+ → Flavin adenine dinucleotide oxidized + Diphosphate  (cytosol)
   Genes: WP_076928566.1

57. 1-hydroxy-2-methyl-2-(E)-butenyl 4-diphosphate reductase (dmpp), EC 1.17.1.2
   H+ + 1-hydroxy-2-methyl-2-(E)-butenyl 4-diphosphate + Nicotinamide adenine dinucleotide - reduced → Dimethylallyl diphosphate + H2O + Nicotinamide adenine dinucleotide  (cytosol)
   Genes: WP_076930857.1 or WP_076930871.1

58. Dimethylallyltranstransferase, EC 2.5.1.1
   Dimethylallyl diphosphate + Isopentenyl diphosphate → Geranyl diphosphate + Diphosphate  (cytosol)
   Genes: WP_076928275.1 or WP_076929351.1

59. Geranyltranstransferase, EC 2.5.1.10
   Geranyl diphosphate + Isopentenyl diphosphate → Farnesyl diphosphate + Diphosphate  (cytosol)
   Genes: WP_076928275.1 or WP_076929351.1

60. Octaprenyl pyrophosphate synthase, EC 2.5.1.90
   Farnesyl diphosphate + 5 Isopentenyl diphosphate → All-trans-Octaprenyl diphosphate + 5 Diphosphate  (cytosol)
   Genes: WP_076928275.1

61. Undecaprenyl diphosphate synthase, EC 2.5.1, 2.5.1.31, 2.5.1.
   Farnesyl diphosphate + 8 Isopentenyl diphosphate → 8 Diphosphate + Undecaprenyl diphosphate  (cytosol)
   Genes: WP_076932334.1

62. Erythrose 4-phosphate dehydrogenase, EC 1.2.1.72
   D-Erythrose 4-phosphate + H2O + Nicotinamide adenine dinucleotide ⇌ 4-Phospho-D-erythronate + 2 H+ + Nicotinamide adenine dinucleotide - reduced  (cytosol)
   Genes: WP_076930345.1

63. Erythronate 4-phosphate (4per) dehydrogenase, EC 1.1.1.290
   4-Phospho-D-erythronate + Nicotinamide adenine dinucleotide ⇌ H+ + Nicotinamide adenine dinucleotide - reduced + 2-Oxo-3-hydroxy-4-phosphobutanoate  (cytosol)
   Genes: WP_076930684.1

64. GDP diphosphokinase, EC 2.7.6.5
   ATP + GDP → AMP + H+ + Guanosine 3',5'-bis(diphosphate)  (cytosol)
   Genes: WP_076930818.1 or WP_076931094.1

65. Guanosine-3',5'-bis(diphosphate) 3'-diphosphatase, EC 3.1.7.2
   H2O + Guanosine 3',5'-bis(diphosphate) → GDP + Diphosphate  (cytosol)
   Genes: WP_076930818.1 or WP_076931419.1

66. Glutathione oxidoreductase, EC 1.8.1.7
   Oxidized glutathione + H+ + Nicotinamide adenine dinucleotide phosphate - reduced ⇌ 2 Reduced glutathione + Nicotinamide adenine dinucleotide phosphate  (cytosol)

67. Glutathione hydralase (periplasmic), EC 3.4.19, 3.4.19.13
   Reduced glutathione + H2O → Cys-Gly + L-Glutamate  (periplasm)
   Genes: WP_083710919.1

68. GTP cyclohydrolase I, EC 3.5.4.16
   GTP + H2O → 2-Amino-4-hydroxy-6-(erythro-1,2,3-trihydroxypropyl)dihydropteridine triphosphate + Formate + H+  (cytosol)
   Genes: WP_019540738.1 or WP_076931062.1

69. Dihydroneopterin triphosphate pyrophosphatase, EC 3.6.1.67
   2-Amino-4-hydroxy-6-(erythro-1,2,3-trihydroxypropyl)dihydropteridine triphosphate + H2O → Dihydroneopterin monophosphate + H+ + Diphosphate  (cytosol)
   Genes: WP_076928746.1 or WP_076931759.1

70. Dihydroneopterin monophosphate dephosphorylase, EC 3.6.1.-
   Dihydroneopterin monophosphate + H2O → Dihydroneopterin + Phosphate  (cytosol)
   Genes: WP_076931759.1

71. Dihydroneopterin aldolase reversible, EC 4.1.2.25
   Dihydroneopterin ⇌ 6-hydroxymethyl dihydropterin + Glycolaldehyde  (cytosol)

72. 6-hydroxymethyl-dihydropterin pyrophosphokinase, EC 2.7.6.3
   6-hydroxymethyl dihydropterin + ATP → 6-hydroxymethyl-dihydropterin pyrophosphate + AMP + H+  (cytosol)
   Genes: WP_076930626.1

73. GTP cyclohydrolase II (25drapp), EC 3.5.4.25
   GTP + 3 H2O → 2,5-Diamino-6-(ribosylamino)-4-(3H)-pyrimidinone 5'-phosphate + Formate + 2 H+ + Diphosphate  (cytosol)
   Genes: WP_019540667.1

74. Diaminohydroxyphosphoribosylaminopryrimidine deaminase (25drapp), EC 3.5.4.26
   2,5-Diamino-6-(ribosylamino)-4-(3H)-pyrimidinone 5'-phosphate + H+ + H2O → 5-Amino-6-(5'-phosphoribosylamino)uracil + Ammonium  (cytosol)
   Genes: WP_076931833.1

75. 5-amino-6-(5-phosphoribosylamino)uracil reductase, EC 1.1.1.193
   5-Amino-6-(5'-phosphoribosylamino)uracil + H+ + Nicotinamide adenine dinucleotide phosphate - reduced → 5-Amino-6-(5'-phosphoribitylamino)uracil + Nicotinamide adenine dinucleotide phosphate  (cytosol)
   Genes: WP_076931833.1

76. Pyrimidine phosphatase, EC 3.1.3.-
   5-Amino-6-(5'-phosphoribitylamino)uracil + H2O → 4-(1-D-Ribitylamino)-5-aminouracil + Phosphate  (cytosol)

77. GTP diphosphokinase, EC 2.7.6.5
   ATP + GTP → AMP + Guanosine 3'-diphosphate 5'-triphosphate + H+  (cytosol)
   Genes: WP_076930818.1 or WP_076931094.1

78. Guanosine 3'-diphosphate 5'-triphosphate 3'-diphosphatase, EC 3.1.7.2
   Guanosine 3'-diphosphate 5'-triphosphate + H2O → GTP + Diphosphate  (cytosol)
   Genes: WP_076931419.1

79. Hydroxyethylthiazole kinase, EC 2.7.1.50
   4-Methyl-5-(2-hydroxyethyl)-thiazole + ATP → 4-Methyl-5-(2-phosphoethyl)-thiazole + ADP + H+  (cytosol)
   Genes: WP_076930587.1

80. Hydroxymethylpyrimidine kinase (ATP), EC 2.7.1.49
   4-Amino-5-hydroxymethyl-2-methylpyrimidine + ATP → 4-Amino-2-methyl-5-phosphomethylpyrimidine + ADP + H+  (cytosol)
   Genes: WP_076930585.1

81. Isochorismate synthase, EC 5.4.4.2
   Chorismate ⇌ Isochorismate  (cytosol)
   Genes: WP_076931173.1

82. 1-hydroxy-2-methyl-2-(E)-butenyl 4-diphosphate reductase (ipdp), EC 1.17.1.2
   H+ + 1-hydroxy-2-methyl-2-(E)-butenyl 4-diphosphate + Nicotinamide adenine dinucleotide - reduced → H2O + Isopentenyl diphosphate + Nicotinamide adenine dinucleotide  (cytosol)
   Genes: WP_076930857.1 or WP_076930871.1

83. 3-methyl-2-oxobutanoate hydroxymethyltransferase, EC 2.1.2.11
   3-Methyl-2-oxobutanoate + H2O + 5,10-Methylenetetrahydrofolate → 2-Dehydropantoate + 5,6,7,8-Tetrahydrofolate  (cytosol)
   Genes: WP_076930658.1

84. 2-dehydropantoate 2-reductase, EC 1.1.1.169
   2-Dehydropantoate + H+ + Nicotinamide adenine dinucleotide phosphate - reduced → Nicotinamide adenine dinucleotide phosphate + (R)-Pantoate  (cytosol)

85. NAD diphosphatase, EC 3.6.1.9
   H2O + Nicotinamide adenine dinucleotide → AMP + 2 H+ + NMN  (cytosol)
   Genes: WP_076928746.1 or WP_076931158.1

86. Nicotinamide-nucleotide adenylyltransferase, EC 2.7.7.18
   ATP + H+ + NMN → Nicotinamide adenine dinucleotide + Diphosphate  (cytosol)
   Genes: WP_076932016.1

87. NAD kinase, EC 2.7.1.23
   ATP + Nicotinamide adenine dinucleotide → ADP + H+ + Nicotinamide adenine dinucleotide phosphate  (cytosol)
   Genes: WP_076930864.1

88. NAD synthase (nh3), EC 6.3.1.5
   ATP + Deamino-NAD+ + Ammonium → AMP + H+ + Nicotinamide adenine dinucleotide + Diphosphate  (cytosol)
   Genes: WP_076932313.1

89. Nmn hydrolysis, EC 3.1.3.5
   H2O + NMN → Phosphate + N Ribosylnicotinamide C11H15N2O5  (extracellular space)
   Genes: WP_076928482.1

90. Nicotinamidase, EC 3.5.1.19
   H2O + Nicotinamide → Nicotinate + Ammonium  (cytosol)
   Genes: WP_076931657.1

91. Ribosylnicotinamide kinase, EC 2.7.1.22
   ATP + N Ribosylnicotinamide C11H15N2O5 → ADP + H+ + NMN  (cytosol)
   Genes: WP_019538840.1

92. Iron-sulfur cluster damage (peroxide, spontaneous)
   2 [4Fe-4S] iron-sulfur cluster + 2 H+ + Hydrogen peroxide → 2 [3Fe-4S] damaged iron-sulfur cluster + 2 Fe3+ + 2 H2O  (cytosol)
   Genes: none (spontaneous)

93. Iron-sulfur cluster repair
   [3Fe-4S] damaged iron-sulfur cluster + Fe2+ → [4Fe-4S] iron-sulfur cluster  (cytosol)
   Genes: WP_076932231.1